Coenzyme F420 biosynthesis in Planotetraspora phitsanulokensis

Class: Cofactor biosynthesis. Proteins placed by automatic annotation (unreviewed entries).

Member: phosphoenolpyruvate guanylyltransferase (EC 2.7.7.105). Genes: cofC (Pph01_51420, A0A8J3UCW9)
  phosphoenolpyruvate + GTP + H(+) = enolpyruvoyl-2-diphospho-5'-guanosine + diphosphate [RHEA:30519]
